Thiamine diphosphate biosynthesis in Bordetella genomosp. 13

Class: Cofactor biosynthesis. Proteins placed by automatic annotation (unreviewed entries).

Sub-pathway: thiamine phosphate from 4-amino-2-methyl-5-diphosphomethylpyrimidine and 4-methyl-5-(2-phosphoethyl)-thiazole
Step 1 of 1: thiamine phosphate synthase (EC 2.5.1.3). Genes: thiE (CAL15_21060, A0A1W6ZH97)
  4-methyl-5-(2-phosphooxyethyl)-thiazole + 4-amino-2-methyl-5-(diphosphooxymethyl)pyrimidine + H(+) = thiamine phosphate + diphosphate [RHEA:22328]
  2-(2-carboxy-4-methylthiazol-5-yl)ethyl phosphate + 4-amino-2-methyl-5-(diphosphooxymethyl)pyrimidine + 2 H(+) = thiamine phosphate + CO2 + diphosphate [RHEA:47848]
  2-[(2R,5Z)-2-carboxy-4-methylthiazol-5(2H)-ylidene]ethyl phosphate + 4-amino-2-methyl-5-(diphosphooxymethyl)pyrimidine + 2 H(+) = thiamine phosphate + CO2 + diphosphate [RHEA:47844]

Sub-pathway: thiamine diphosphate from thiamine phosphate
Step 1 of 1: thiamine-phosphate kinase (EC 2.7.4.16). Genes: thiL (CAL15_04695, A0A1W6Z9B8)
  thiamine phosphate + ATP = thiamine diphosphate + ADP [RHEA:15913]

Not placed at a step:
Member: phosphomethylpyrimidine synthase (EC 4.1.99.17). Genes: thiC (CAL15_22320, A0A1W6ZHV3)
  5-amino-1-(5-phospho-beta-D-ribosyl)imidazole + S-adenosyl-L-methionine = 4-amino-2-methyl-5-(phosphooxymethyl)pyrimidine + CO + 5'-deoxyadenosine + formate + L-methionine + 3 H(+) [RHEA:24840]
Member: thiazole synthase (EC 2.8.1.10). Genes: thiG (CAL15_21490, A0A1W6ZJN1)
  [ThiS sulfur-carrier protein]-C-terminal-Gly-aminoethanethioate + 2-iminoacetate + 1-deoxy-D-xylulose 5-phosphate = [ThiS sulfur-carrier protein]-C-terminal Gly-Gly + 2-[(2R,5Z)-2-carboxy-4-methylthiazol-5(2H)-ylidene]ethyl phosphate + 2 H2O + H(+) [RHEA:26297]
Other members. Genes: CAL15_21495 (A0A1W6ZH26), CAL15_21055 (A0A1W6ZIH5)
